oleate beta-oxidation in Fistulifera solaris
Subsystem of phaeogem Fistulifera solaris, a genome-scale metabolic model of Fistulifera solaris. It holds 7 reactions and 22 genes.

1. enoyl-CoA hydratase / 3-hydroxyacyl-CoA dehydrogenase / 3,2-trans-enoyl-CoA isomerase (RXN-11662)
   (S)-3-hydroxybutanoyl-CoA + NAD+ <-> acetoacetyl-CoA + NADH + H+  (cytosol)
   Genes: (FisN_10Hh167 and FisN_10Lh167) or (FisN_21Hh275 and FisN_21Lh275) or (FisN_5Hh112 and FisN_5Lh112) or (FisN_15Hh266 and FisN_15Lh266) or (FisN_8Hh286 and FisN_8Lh286) or (FisN_25Hh091 and FisN_25Lh091) or (FisN_11Lh032 and FisN_11Hh032)

2. acetyl-CoA acyltransferase 2 (ACETYL-COA-ACETYLTRANSFER-RXN)
   2 acetyl-CoA <-> acetoacetyl-CoA + CoA  (cytosol)
   Genes: (FisN_20Hh178 and FisN_20Lh178) or (FisN_26Hh168 and FisN_26Lh168) or (FisN_21Hh275 and FisN_21Lh275) or (FisN_10Hh167 and FisN_10Lh167)

3. decanoyl-CoA dehydrogenase (RXN-13615)
   H+ + decanoyl-CoA + an oxidized electron-transfer flavoprotein -> (2E)-dec-2-enoyl-CoA + a reduced electron-transfer flavoprotein  (cytosol)
   Genes: FisN_6Hh387 and FisN_6Lh387

4. (S)-Hydroxydecanoyl-CoA hydro-lyase (RXN-13616)
   (2E)-dec-2-enoyl-CoA + H2O -> (S)-3-hydroxydecanoyl-CoA  (cytosol)
   Genes: (FisN_5Hh112 and FisN_5Lh112) or (FisN_21Hh275 and FisN_21Lh275) or (FisN_1Lh045 and FisN_1Hh045)

5. (S)-Hydroxydecanoyl-CoA:NAD+ oxidoreductase (RXN-12490)
   (S)-3-hydroxydecanoyl-CoA + NAD+ -> 3-oxodecanoyl-CoA + NADH + H+  (cytosol)
   Genes: (FisN_5Hh112 and FisN_5Lh112) or (FisN_21Hh275 and FisN_21Lh275)

6. Octanoyl-CoA:acetyl-CoA C-acyltransferase (RXN-13617)
   3-oxodecanoyl-CoA + CoA -> octanoyl-CoA + acetyl-CoA  (cytosol)
   Genes: FisN_20Hh178 and FisN_20Lh178

7. RXN-17783
   (5Z)-tetradecenoyl-CoA + an oxidized electron-transfer flavoprotein + H+ -> (2E,5Z)-tetradecenoyl-CoA + a reduced electron-transfer flavoprotein  (cytosol)
   Genes: FisN_6Hh387 and FisN_6Lh387

Genes: FisN_20Hh178, FisN_20Lh178, FisN_26Hh168, FisN_26Lh168, FisN_21Hh275, FisN_21Lh275, FisN_10Hh167, FisN_10Lh167, FisN_5Hh112, FisN_5Lh112, FisN_15Hh266, FisN_15Lh266, FisN_8Hh286, FisN_8Lh286, FisN_25Hh091, FisN_25Lh091, FisN_11Lh032, FisN_11Hh032, FisN_6Hh387, FisN_6Lh387, FisN_1Lh045, FisN_1Hh045